Organism: Rattus norvegicus (translated from human by orthology)

Regulation collected from pathway and interaction resources:
1. A0A0G2JSI8 regulates transcription of [this gene product] [HTRIdb; PMID 20610535]
2. Trim28 (Transcription intermediary factor 1-beta) regulates transcription of [this gene product] [PAZAR; PMID 17542650]
3. Binding partners, no direction known: A0A0G2JXZ6 [HuRI, IntAct; PMID 32296183]; A0A8I5ZQE3 [HuRI, IntAct; PMID 32296183]; A0A8I6GAS1 [HuRI, IntAct; PMID 25416956, 32296183]; A6HIY5 [HuRI, IntAct; PMID 25416956, 32296183]; A6JK76 [HuRI, IntAct; PMID 25416956, 32296183]; Adamtsl4 [HuRI, IntAct; PMID 25416956, 32296183]; D3ZNY7 [HuRI, IntAct; PMID 25416956, 32296183]; ENSRNOG00000068861 [HuRI, IntAct; PMID 25416956, 32296183]; Krtap1-1 [HuRI, IntAct; PMID 32296183]; Krtap1-3 [HuRI, IntAct; PMID 32296183]; Krtap1-5 [HuRI, IntAct; PMID 32296183]; Krtap10-1 [HuRI, IntAct; PMID 25416956, 32296183]; Krtap10-10l2 [HuRI, IntAct; PMID 25416956, 32296183]; Krtap10-1l1 [HuRI, IntAct; PMID 25416956, 32296183]; Krtap10-8l1 [HuRI, IntAct; PMID 25416956, 32296183]; Krtap10-9 [HuRI, IntAct; PMID 25416956, 32296183]; Krtap3-2 [HuRI, IntAct; PMID 25416956, 32296183]; LOC100909494 [HuRI, IntAct; PMID 25416956, 32296183]; Mdfi [HuRI, IntAct; PMID 25416956, 32296183]; Rgs20 [HuRI, IntAct; PMID 25416956, 32296183]

Target: Lce3d
Identifier: A0A8I5Y4Y7